Target: Klk1b3
Organism: Mus musculus (translated from human by orthology)
Identifier: P00756
Protein name: Kallikrein 1-related peptidase b3

Regulation collected from pathway and interaction resources:
- Ar (Androgen receptor) activates (majority of sources) or inhibits Klk1b3 [HINT, HPRD, IntAct, Lit-BM-17, SPIKE, Wang; PMID 14638683, 17011549, 17707232, 19345326, 15542435, 25241761, 1370633, 1712248]
- Serpina5 (Plasma serine protease inhibitor) inhibits Klk1b3 [HPRD, SPIKE, Wang; PMID 10209959, 7509746, 8665956, 8732755, 9368023, 16189514]
- A2m (Alpha-2-macroglobulin-P) inhibits Klk1b3 [BioGRID, HPRD, Lit-BM-17, Wang; PMID 1702714, 8583572, 25241761]
- A3KG93 activates Klk1b3 [SPIKE, Wang; PMID 17707232]
- Foxp1 acts on Klk1b3 [SPIKE; PMID 18640093]
- Serpine1 inhibits Klk1b3 [HPRD, Wang; PMID 10209959]
- Signalling regulators without a cited paper, each inhibits Klk1b3: Appl1, Casp8, Ccnd1, Cdkn2b, Cebpa, Cmtm2a, Cmtm2b, Cmtm3, Ctdsp1, Ctdsp2, Flna, Foxo1, Hdac1, Hdac7, Hnrnpa1, Hoxb13, Kat7, Lats2, Mdm2, Nr2c1, Nr2c2, Pa2g4, Patz1, Pias4, Ptk2b, Rel, Rxra, Rxrb, Rxrg, Tcf4, Tgif1, Uba3, Znf318 [Wang]
- Signalling regulators without a cited paper, each activates Klk1b3: Brca1, Carm1, Cdk6, Ctnnb1, Egr1, Elane, Esr2, Fhl2, Fkbp4, Foxa1, Ghrh, Gsn, Hip1, Il4, Jun, Kat5, Kdm3a, Kdm4c, Klk1, Klk1b1, Klk1b11, Klk1b16, Klk1b21, Klk1b22, Klk1b24, Klk1b26, Klk1b27, Klk1b3, Klk1b4, Klk1b5, Klk1b8, Klk1b9, Mak, Med1, Myo6, Ncoa1, Ncoa2, Ncoa4, Ncoa6, Nono, Nrip1, Pawr, Pelp1, Pias1, Pias3, Pou2f1, Prdx1, Prkdc, Ranbp9, Rps6ka3, Runx2, Smarca2, Smarcc1, Smarce1, Spdef, Svil, Tgfb1i1, Tmf1, Trim24, Ube3a, Vav3, Xrcc5, Xrcc6 [Wang]; Insr, Ntrk1, Ntrk2, Ntrk3 [KEGG]
- Signalling regulators without a cited paper, each activates (majority of sources) or inhibits Klk1b3: Src [Wang]
- Ar (Androgen receptor) activates (majority of sources) or inhibits Klk1b3 [DoRothEA-A, DoRothEA-reviews, ExTRI, GEREDB, GOA, HTRI, HTRIdb, IntAct, KEGG, KEGG-MEDICUS, NTNU.Curated, RegNetwork, SIGNOR, TFactS, TRED, TRRUST, DoRothEA confidence A; PMID 10075669, 10547578, 10625666, 10898343, 11006269, 11034093, 11059779, 11238180, 11299734, 11377978, 11504717, 11532861, 11571582, 11867260, 11894840, 11994312, 12111703, 12114445, 12376473, 12376534, 12463425, 12539223, 12648523, 12651911, 12670590, 12782640, 12917209, 12958311, 1370633, 14517289, 14715080, 14729601, 14767470, 15131260, 15368351, 15514031, 15543614, 15557561, 15640095, 15640443, 15833875, 15923603, 16020662, 16081584, 16137620, 16140973, 16275987, 16342680, 16373397, 16425097, 16434977, 16452400, 16508948, 16724108, 16751804, 16914734, 17011549, 17075604, 17094454, 17426252, 17433535, 17534890, 17566103, 17653089, 18092350, 18640093, 18758709, 18780293, 18829551, 19013180, 19274665, 19389135, 20069563, 20103546, 20181722, 20568894, 20688158, 20709811, 21308712, 21541973, 21780100, 21885566, 21981678, 22155408, 22179832, 22245379, 22473899, 22597536, 22654108, 22695118, 23662037, 23667504, 23884959, 24307657, 7514587, 7686046, 8626436, 9044850, 9052414, 9211894, 9241247, 9316650, 9719026, 24937452]
- Sp1 induces transcription of Klk1b3 [DoRothEA-A, ExTRI, HTRI, HTRIdb, NTNU.Curated, SIGNOR, TRRUST, DoRothEA confidence A; PMID 14726517, 15661808, 15708372, 23662037, 8526898, 9154804]
- Nkx3-1 (Homeobox protein Nkx-3.1) represses transcription of Klk1b3 [ExTRI, GOA, TRRUST, DoRothEA confidence D; PMID 16201967, 17483333, 18360715, 22155408]
- Spdef (SAM pointed domain-containing Ets transcription factor) induces transcription of Klk1b3 [ExTRI, TRRUST, DoRothEA confidence D; PMID 10625666, 16237704, 17483333]
- Tp53 (Cellular tumor antigen p53) represses transcription of Klk1b3 [ExTRI, RegNetwork, TFactS, TRED, DoRothEA confidence A; PMID 11504717, 11791186, 15540784]
- Cebpa (CCAAT/enhancer-binding protein alpha) represses transcription of Klk1b3 [ExTRI, NTNU.Curated; PMID 16455820, 16774685]
- Hif1a (Hypoxia-inducible factor 1-alpha) induces transcription of Klk1b3 [ExTRI, TFactS, TFe, TRRUST, DoRothEA confidence A; PMID 17426252, 23884959]
- Jun (Transcription factor Jun) inhibits (majority of sources) or activates Klk1b3 [ExTRI, NTNU.Curated; PMID 9211894, 9867253]
- Kat5 (Histone acetyltransferase KAT5) induces transcription of Klk1b3 [ExTRI, NTNU.Curated; PMID 11994312, 12717424]
- Nfkb1 (Nuclear factor NF-kappa-B p105 subunit) activates (majority of sources) or inhibits Klk1b3 [DoRothEA-A, RegNetwork, SIGNOR, TFactS, TRED, TRRUST, DoRothEA confidence A; PMID 11909978, 15517885]
- Rela (Transcription factor p65) activates (majority of sources) or inhibits Klk1b3 [TFactS, TRRUST, DoRothEA confidence A; PMID 11909978, 15517885]
- Aatf (Protein AATF) induces transcription of Klk1b3 [SIGNOR, TRRUST; PMID 23146908]
- Btg2 (Protein BTG2) represses transcription of Klk1b3 [SIGNOR, TRRUST; PMID 21172304]
- Creb1 (Cyclic AMP-responsive element-binding protein 1) induces transcription of Klk1b3 [ExTRI, NTNU.Curated; PMID 15691881]
- Ctnnb1 (Catenin beta-1) induces transcription of Klk1b3 [TFactS; PMID 12782598]
- Egr1 (Early growth response protein 1) represses transcription of Klk1b3 [PAZAR, TRRUST, DoRothEA confidence D; PMID 15517885]
- Ep300 (Histone acetyltransferase p300) induces transcription of Klk1b3 [TRRUST; PMID 23884959]
- Esrra (Steroid hormone receptor ERR1) induces transcription of Klk1b3 [ExTRI, NTNU.Curated; PMID 18697814]
- Foxp1 represses transcription of Klk1b3 [ExTRI, SIGNOR, TFe, TRRUST, DoRothEA confidence A; PMID 18640093]
- Fus (RNA-binding protein FUS) induces transcription of Klk1b3 [TRRUST; PMID 21909421]
- Gata3 (Trans-acting T-cell-specific transcription factor GATA-3) induces transcription of Klk1b3 [ExTRI, GEREDB, NTNU.Curated, PAZAR, TRRUST, DoRothEA confidence D; PMID 19232384]
- Hdac1 (Histone deacetylase 1) represses transcription of Klk1b3 [SIGNOR; PMID 11994312]
- Ncoa4 induces transcription of Klk1b3 [SIGNOR, TRRUST; PMID 18649734]
- Nfia (Nuclear factor 1 A-type) induces transcription of Klk1b3 [ExTRI, NTNU.Curated; PMID 8526898]
- Pa2g4 (Proliferation-associated protein 2G4) represses transcription of Klk1b3 [SIGNOR, TRRUST, DoRothEA confidence D; PMID 16254079]
- Pgr (Progesterone receptor) induces transcription of Klk1b3 [HOCOMOCO, RegNetwork, TRED, TRRUST, DoRothEA confidence A; PMID 9052414]
- Rel induces transcription of Klk1b3 [TRRUST, DoRothEA confidence D; PMID 17011549]
- Rreb1 (Ras-responsive element-binding protein 1) represses transcription of Klk1b3 [DoRothEA-A, ExTRI, HTRI, HTRIdb, NTNU.Curated, SIGNOR, TRRUST, DoRothEA confidence A; PMID 17550981]
- Runx1 induces transcription of Klk1b3 [DoRothEA-A, ExTRI, HTRI, HTRIdb, TRRUST, DoRothEA confidence A; PMID 16237704]
- Runx2 (Runt-related transcription factor 2) induces transcription of Klk1b3 [ExTRI, NTNU.Curated, TRRUST, DoRothEA confidence D; PMID 16237704]
- Sin3a (Paired amphipathic helix protein Sin3a) represses transcription of Klk1b3 [SIGNOR, TRRUST; PMID 16254079]
- Sp3 (Transcription factor Sp3) induces transcription of Klk1b3 [DoRothEA-A, ExTRI, HTRI, HTRIdb, RegNetwork, SIGNOR, TRED, TRRUST, DoRothEA confidence A; PMID 15708372]
- Srcap induces transcription of Klk1b3 [SIGNOR, TRRUST, DoRothEA confidence D; PMID 20432434]
- Trps1 induces transcription of Klk1b3 [ExTRI, TRRUST, DoRothEA confidence D; PMID 14680804]
- Wt1 induces transcription of Klk1b3 [ExTRI, TRRUST, DoRothEA confidence D; PMID 18631392]
- Yy1 (Transcriptional repressor protein YY1) induces transcription of Klk1b3 [ExTRI, NTNU.Curated; PMID 19668226]
- Transcription factors without a cited paper, each regulates transcription of Klk1b3: Foxa1 [PAZAR, TFe, DoRothEA confidence A]
- Binding partners, no direction known: Serpinb6 [BioGRID, HPRD, SPIKE; PMID 11745444, 10463585, 16189514]